GDP-L-galactose biosynthesis

Organism: Lactuca sativa
Source: LettuceCyc enzyme list, placed on PMN pathways by enzyme name (computationally predicted pathway/genome database)
The source copy stores no step order; order and directions below are inferred from shared metabolites.

Identifier: PWY-5115
Pathway class: GDP-sugar Biosynthesis
Linked pathways: GDP-α-D-mannose -> GDP-mannose biosynthesis; GDP-β-L-galactose -> L-ascorbate biosynthesis I (L-galactose pathway)
Evidence in the reference record: computational

Summary (from the reference record of this pathway):
General Information: GDP-L-galactose is a nucleotide-sugar that is used as biosynthetic precursor of L-galactosyl residues in polysaccharides and oligosaccharides in plants [PMID 15134748, 14991405]. The L-galactosyl residues of cell wall polysaccharides, as well as those of glycoproteins only represent relatively minor components of those compounds, which helps explain the relative scarcity of information available concerning their biosynthesis. Importantly, GDP-L-galactose is also used in L-ascorbate biosynthesis I (L-galactose pathway) in plants. Enzymatic steps: The key enzyme for the conversion of GDP-D-mannose to GDP-L-galactose is the bifunctional GDP-D-mannose 3",5"-epimerase (GME) which catalyzes the reversible, dual epimerization of GDP-D-mannose into both GDP-L-galactose and GDP-L-gulose [PMID 12954627, 16413588].

Steps:
1. GDP-β-L-gulose <=> GDP-α-D-mannose (EC 5.1.3; RXN-7771)
   no enzyme is linked to this step in the database
2. GDP-α-D-mannose <=> GDP-β-L-galactose (EC 5.1.3.18; RXN-1882)
   enzyme: GDP-D-mannose:GDP-L-gulose epimerase, encoded by LSAT_1_V5_GN_3_123981

Genes (1): LSAT_1_V5_GN_3_123981
